Target: Sec22b
Organism: Rattus norvegicus (translated from human by orthology)
Evidence: text mining, prediction, high-throughput screens or automatic expansion of pathway diagrams; not curated as such by hand
Identifier: Q4KM74
Protein name: Vesicle-trafficking protein SEC22b

Text-mined or predicted regulation:
1. Transcription factors without a cited paper, each regulates transcription of Sec22b: A0A8I5ZMQ8, Egr1, Esr1, Ets1, Foxa1, Foxp1, Mitf, Tal1, Tfap2c [PAZAR, DoRothEA confidence D]; A0A8I6ASJ8, A6JL60, A6KBX3, Bcl11a, Bdp1, Ep300, Fos, Gata1, Gata2, Gtf2b, Irf3, Jun, Kat2a, Nrif1, Pax5, Prdm1, Setdb1, Sirt6, Supt20h, Taf1, Trim28, Zzz3 [ENCODE-proximal]; A6IQQ6 [ARACNe-GTEx, ReMap, DoRothEA confidence C]; Brf2, Snapc4 [ReMap, DoRothEA confidence D]